Tryptophan metabolism in Bacteroides togonis (metagenomic species pangenome msp_0187)
Subsystem of Gut microbiome atlas model msp_0187, a genome-scale metabolic model of Bacteroides togonis (metagenomic species pangenome msp_0187). It holds 4 reactions.
The model file names no subsystems; reactions are grouped by the subsystem or pathway that their identifiers have in BiGG, VMH, KEGG or MetaCyc, so a group may be only a fragment of its pathway.

- H2O + NAD + Indoleacetaldehyde → NADH + 2 H+ + Indoleacetate in the cytosol. Indole-3-acetaldehyde:NAD+ oxidoreductase (EC 1.2.1.3), no gene assigned.
- H2O + Indole-3-acetamide → NH3 + Indoleacetate in the cytosol. Indole-3-acetamide amidohydrolase (EC 3.5.1.4), no gene assigned.
- H2O + NAD + 2-Aminomuconate semialdehyde → NADH + 3 H+ + o-Aminomuconate in the cytosol. 2-Aminomuconate semialdehyde:NAD+ 6-oxidoreductase (EC 1.2.1.32), no gene assigned.
- H2O + NAD + 5-Hydroxyindoleacetaldehyde → NADH + 2 H+ + 5-Hydroxyindoleacetate in the cytosol. 5-Hydroxyindoleacetaldehyde:NAD+ oxidoreductase (EC 1.2.1.3), no gene assigned.